Clusters of the STRING functional association network
Organism: Malassezia vespertilionis

TOR complex, and Gtr1/RagA G protein: RRP6 (Rrp6p); MVES_003631 (WD_REPEATS_REGION domain-containing protein); MVES_002856 (Non-specific serine/threonine protein kinase); RHB1 (Rhb1p); TSC2 (UDP-N-acetylglucosamine transferase subunit ALG13); LST8 (Lst8p); TOR1 (Tor1p); MVES_001023 (SUI1 domain-containing protein); MVES_000592 (Uncharacterized protein); GTR1 (Gtr1p)
Mixed, incl. MHC class II antigen presentation, and Septin complex: MVES_003779 (Peptidase A1 domain-containing protein); PEP2 (Pep2p); MVES_003425 (Peptidase A1 domain-containing protein); MVES_003250 (Uncharacterized protein); MVES_002844 (Septin-type G domain-containing protein); MVES_002776 (Peptidase A1 domain-containing protein); MVES_003000 (Uncharacterized protein); MVES_003090 (Carboxypeptidase); MVES_002398 (Septin-type G domain-containing protein); MVES_002647 (Rho-GAP domain-containing protein); MVES_002580 (RING-type domain-containing protein); MVES_001546 (Uncharacterized protein); MVES_001539 (DH domain-containing protein); MVES_001605 (Carboxypeptidase); KEX1 (Carboxypeptidase); MVES_001052 (Uncharacterized protein); BEM2 (Bem2p); MVES_001386 (Leuk-A4-hydro_C domain-containing protein); MVES_000910 (RING-type domain-containing protein); MVES_000989 (DUF1741 domain-containing protein); KEX2 (Kex2p); CDC10 (Cdc10p); IDE1 (Ide1p); MVES_000439 (Uncharacterized protein); MVES_000065 (Uncharacterized protein); MVES_000711 (Carboxypeptidase); SUB8 (Sub8p); MVES_000085 (Uncharacterized protein); MVES_000378 (Rho-GAP domain-containing protein); PEP1 (Pep1p); MVES_000554 (Peptidase A1 domain-containing protein)
MHC class II antigen presentation, and Peptidase S8, subtilisin, His-active site: MVES_003779 (Peptidase A1 domain-containing protein); PEP2 (Pep2p); MVES_003425 (Peptidase A1 domain-containing protein); MVES_002776 (Peptidase A1 domain-containing protein); MVES_003000 (Uncharacterized protein); MVES_003090 (Carboxypeptidase); MVES_002580 (RING-type domain-containing protein); MVES_001605 (Carboxypeptidase); KEX1 (Carboxypeptidase); MVES_001052 (Uncharacterized protein); MVES_000910 (RING-type domain-containing protein); KEX2 (Kex2p); IDE1 (Ide1p); MVES_000439 (Uncharacterized protein); MVES_000065 (Uncharacterized protein); MVES_000711 (Carboxypeptidase); SUB8 (Sub8p); MVES_000085 (Uncharacterized protein); PEP1 (Pep1p); MVES_000554 (Peptidase A1 domain-containing protein)
MHC class II antigen presentation: MVES_003779 (Peptidase A1 domain-containing protein); PEP2 (Pep2p); MVES_003425 (Peptidase A1 domain-containing protein); MVES_002776 (Peptidase A1 domain-containing protein); MVES_003090 (Carboxypeptidase); MVES_001605 (Carboxypeptidase); KEX1 (Carboxypeptidase); MVES_000065 (Uncharacterized protein); MVES_000711 (Carboxypeptidase); PEP1 (Pep1p); MVES_000554 (Peptidase A1 domain-containing protein)
Xylanase inhibitor N-terminal, and Serine carboxypeptidases, histidine active site: MVES_003779 (Peptidase A1 domain-containing protein); PEP2 (Pep2p); MVES_003425 (Peptidase A1 domain-containing protein); MVES_003090 (Carboxypeptidase); MVES_001605 (Carboxypeptidase)
TORC1 complex, and Gtr1/RagA G protein: MVES_003631 (WD_REPEATS_REGION domain-containing protein); LST8 (Lst8p); TOR1 (Tor1p); MVES_001023 (SUI1 domain-containing protein); GTR1 (Gtr1p)
Peptidase S8, subtilisin, His-active site, and E3 ubiquitin-protein ligase RING1-like: MVES_002580 (RING-type domain-containing protein); MVES_001052 (Uncharacterized protein); MVES_000910 (RING-type domain-containing protein); KEX2 (Kex2p); SUB8 (Sub8p); MVES_000085 (Uncharacterized protein)
Rho GTPase-activating protein domain, and Peptidase family M1 domain: MVES_002647 (Rho-GAP domain-containing protein); MVES_001539 (DH domain-containing protein); BEM2 (Bem2p); MVES_001386 (Leuk-A4-hydro_C domain-containing protein); MVES_000378 (Rho-GAP domain-containing protein)
Post-translational modification: synthesis of GPI-anchored proteins, and Biosynthesis of the N-glycan precursor (dolichol lipid-linked oligosaccharide, LLO) and transfer to a nascent protein: TSC10 (Tsc10p); GPI1 (Gpi1p); MVES_003812 (Uncharacterized protein); GPI10 (Mannosyltransferase); ALG7 (Alg7p); MVES_003594 (Uncharacterized protein); MVES_003696 (Glucosamine 6-phosphate N-acetyltransferase); GAA1 (Gaa1p); MVES_003155 (PH domain-containing protein); MVES_003230 (Uncharacterized protein); GPI14 (GPI mannosyltransferase 1); MVES_003255 (Uncharacterized protein); GPI13 (Gpi13p); UAP1 (Uap1p); ALG2 (Alg2p); MVES_002841 (Uncharacterized protein); ALG11 (Alg11p); CHS1 (Chitin synthase); GPI12 (Gpi12p); UGP1 (UTP--glucose-1-phosphate uridylyltransferase); MVES_002350 (Uncharacterized protein); GWT1 (Gwt1p); MVES_002707 (BcrAD_BadFG domain-containing protein); ALG6 (Alg6p); ALG12 (Mannosyltransferase); GAL7 (Galactose-1-phosphate uridylyltransferase); MVES_002129 (Uncharacterized protein); MVES_002127 (Uncharacterized protein); BST1 (GPI inositol-deacylase); ALG5 (Alg5p); MVES_001487 (Chitin synthase); MVES_001826 (Uncharacterized protein); ALG1 (Alg1p); DPM1 (Dolichol-phosphate mannosyltransferase subunit 1); ALG8 (Alpha-1,3-glucosyltransferase); MVES_001065 (GPI-anchor transamidase); ALG3 (Dol-P-Man:Man(5)GlcNAc(2)-PP-Dol alpha-1,3-mannosyltransferase); GPI16 (Gpi16p); GAL1 (Gal1p); MVES_001120 (Uncharacterized protein); UGD1 (Ugd1p); THS1 (Ths1p); GAL10 (UDP-glucose 4-epimerase); CHS3 (Chs3p); GPI18 (GPI mannosyltransferase 2); GPI17 (Gpi17p); MVES_000480 (Uncharacterized protein); CHS2 (Chitin synthase); MVES_000670 (Uncharacterized protein); MVES_000497 (Uncharacterized protein); MVES_000646 (AA_TRNA_LIGASE_II domain-containing protein); MVES_000510 (Glucosamine 6-phosphate N-acetyltransferase); TRK1 (Potassium transport protein); PCM1 (Phosphoacetylglucosamine mutase); MVES_000573 (MPN domain-containing protein)
Post-translational modification: synthesis of GPI-anchored proteins, and Oligosaccharide-lipid intermediate biosynthetic process: TSC10 (Tsc10p); GPI1 (Gpi1p); MVES_003812 (Uncharacterized protein); GPI10 (Mannosyltransferase); ALG7 (Alg7p); GAA1 (Gaa1p); MVES_003155 (PH domain-containing protein); GPI14 (GPI mannosyltransferase 1); MVES_003255 (Uncharacterized protein); GPI13 (Gpi13p); ALG2 (Alg2p); ALG11 (Alg11p); GPI12 (Gpi12p); GWT1 (Gwt1p); ALG6 (Alg6p); ALG12 (Mannosyltransferase); BST1 (GPI inositol-deacylase); ALG5 (Alg5p); ALG1 (Alg1p); DPM1 (Dolichol-phosphate mannosyltransferase subunit 1); ALG8 (Alpha-1,3-glucosyltransferase); MVES_001065 (GPI-anchor transamidase); ALG3 (Dol-P-Man:Man(5)GlcNAc(2)-PP-Dol alpha-1,3-mannosyltransferase); GPI16 (Gpi16p); MVES_001120 (Uncharacterized protein); THS1 (Ths1p); GPI18 (GPI mannosyltransferase 2); GPI17 (Gpi17p); MVES_000480 (Uncharacterized protein); MVES_000670 (Uncharacterized protein); MVES_000497 (Uncharacterized protein); MVES_000646 (AA_TRNA_LIGASE_II domain-containing protein); TRK1 (Potassium transport protein)
Post-translational modification: synthesis of GPI-anchored proteins: TSC10 (Tsc10p); GPI10 (Mannosyltransferase); GAA1 (Gaa1p); MVES_003155 (PH domain-containing protein); GPI14 (GPI mannosyltransferase 1); MVES_003255 (Uncharacterized protein); GPI13 (Gpi13p); GWT1 (Gwt1p); BST1 (GPI inositol-deacylase); MVES_001065 (GPI-anchor transamidase); GPI16 (Gpi16p); MVES_001120 (Uncharacterized protein); THS1 (Ths1p); GPI18 (GPI mannosyltransferase 2); GPI17 (Gpi17p); MVES_000670 (Uncharacterized protein); MVES_000646 (AA_TRNA_LIGASE_II domain-containing protein)
Caspase complex: GAA1 (Gaa1p); MVES_001065 (GPI-anchor transamidase); GPI16 (Gpi16p); GPI17 (Gpi17p); MVES_000670 (Uncharacterized protein)
Synthesis of glycosylphosphatidylinositol (GPI): GPI10 (Mannosyltransferase); MVES_003155 (PH domain-containing protein); GPI14 (GPI mannosyltransferase 1); MVES_003255 (Uncharacterized protein); GWT1 (Gwt1p); THS1 (Ths1p); GPI18 (GPI mannosyltransferase 2); MVES_000646 (AA_TRNA_LIGASE_II domain-containing protein)
Oligosaccharide-lipid intermediate biosynthetic process, and Glycosyl transferase 4-like domain: GPI1 (Gpi1p); MVES_003812 (Uncharacterized protein); ALG7 (Alg7p); ALG2 (Alg2p); ALG11 (Alg11p); GPI12 (Gpi12p); ALG6 (Alg6p); ALG12 (Mannosyltransferase); ALG5 (Alg5p); ALG1 (Alg1p); DPM1 (Dolichol-phosphate mannosyltransferase subunit 1); ALG8 (Alpha-1,3-glucosyltransferase); ALG3 (Dol-P-Man:Man(5)GlcNAc(2)-PP-Dol alpha-1,3-mannosyltransferase); MVES_000480 (Uncharacterized protein); MVES_000497 (Uncharacterized protein); TRK1 (Potassium transport protein)
Oligosaccharide-lipid intermediate biosynthetic process: ALG7 (Alg7p); ALG2 (Alg2p); ALG11 (Alg11p); ALG6 (Alg6p); ALG12 (Mannosyltransferase); ALG5 (Alg5p); ALG1 (Alg1p); DPM1 (Dolichol-phosphate mannosyltransferase subunit 1); ALG8 (Alpha-1,3-glucosyltransferase); ALG3 (Dol-P-Man:Man(5)GlcNAc(2)-PP-Dol alpha-1,3-mannosyltransferase); MVES_000497 (Uncharacterized protein)
Oligosaccharide-lipid intermediate biosynthetic process, and Glycosyl transferase 4-like domain: ALG7 (Alg7p); ALG2 (Alg2p); ALG11 (Alg11p); ALG1 (Alg1p); DPM1 (Dolichol-phosphate mannosyltransferase subunit 1); MVES_000497 (Uncharacterized protein)
Oligosaccharide-lipid intermediate biosynthetic process: ALG6 (Alg6p); ALG12 (Mannosyltransferase); ALG5 (Alg5p); ALG8 (Alpha-1,3-glucosyltransferase); ALG3 (Dol-P-Man:Man(5)GlcNAc(2)-PP-Dol alpha-1,3-mannosyltransferase)
Phosphatidylinositol N-acetylglucosaminyltransferase activity, and Glycosyl transferase 4-like domain: GPI1 (Gpi1p); MVES_003812 (Uncharacterized protein); GPI12 (Gpi12p); MVES_000480 (Uncharacterized protein); TRK1 (Potassium transport protein)
Amino sugar biosynthetic process, and Galactose metabolism: MVES_003594 (Uncharacterized protein); MVES_003696 (Glucosamine 6-phosphate N-acetyltransferase); MVES_003230 (Uncharacterized protein); UAP1 (Uap1p); MVES_002841 (Uncharacterized protein); CHS1 (Chitin synthase); UGP1 (UTP--glucose-1-phosphate uridylyltransferase); MVES_002350 (Uncharacterized protein); MVES_002707 (BcrAD_BadFG domain-containing protein); GAL7 (Galactose-1-phosphate uridylyltransferase); MVES_002129 (Uncharacterized protein); MVES_002127 (Uncharacterized protein); MVES_001487 (Chitin synthase); MVES_001826 (Uncharacterized protein); GAL1 (Gal1p); UGD1 (Ugd1p); GAL10 (UDP-glucose 4-epimerase); CHS3 (Chs3p); CHS2 (Chitin synthase); MVES_000510 (Glucosamine 6-phosphate N-acetyltransferase); PCM1 (Phosphoacetylglucosamine mutase)
Nucleotide-sugar metabolic process, and Galactose metabolic process: MVES_003696 (Glucosamine 6-phosphate N-acetyltransferase); MVES_003230 (Uncharacterized protein); UAP1 (Uap1p); MVES_002841 (Uncharacterized protein); UGP1 (UTP--glucose-1-phosphate uridylyltransferase); MVES_002707 (BcrAD_BadFG domain-containing protein); GAL7 (Galactose-1-phosphate uridylyltransferase); GAL1 (Gal1p); UGD1 (Ugd1p); GAL10 (UDP-glucose 4-epimerase); MVES_000510 (Glucosamine 6-phosphate N-acetyltransferase); PCM1 (Phosphoacetylglucosamine mutase)
Galactose metabolic process, and Glucuronidation: UGP1 (UTP--glucose-1-phosphate uridylyltransferase); GAL7 (Galactose-1-phosphate uridylyltransferase); GAL1 (Gal1p); UGD1 (Ugd1p); GAL10 (UDP-glucose 4-epimerase)
Synthesis of UDP-N-acetyl-glucosamine, and Metabolism of amine-derived hormones: MVES_003696 (Glucosamine 6-phosphate N-acetyltransferase); MVES_003230 (Uncharacterized protein); MVES_002841 (Uncharacterized protein); MVES_002707 (BcrAD_BadFG domain-containing protein); MVES_000510 (Glucosamine 6-phosphate N-acetyltransferase)
Chitin synthase: CHS1 (Chitin synthase); MVES_002350 (Uncharacterized protein); MVES_002129 (Uncharacterized protein); MVES_002127 (Uncharacterized protein); MVES_001826 (Uncharacterized protein); CHS2 (Chitin synthase)
Endoplasmic reticulum protein-containing complex, and Signal peptide processing: MVES_003773 (Uncharacterized protein); MVES_003788 (Uncharacterized protein); MVES_003614 (Dolichyl-diphosphooligosaccharide--protein glycosyltransferase subunit); MVES_003529 (Peptidase_S24 domain-containing protein); IML1 (Iml1p); MVES_003488 (Uncharacterized protein); MVES_003298 (Uncharacterized protein); MVES_003106 (EMC1_C domain-containing protein); SEC11 (Signal peptidase complex catalytic subunit SEC11); MVES_002925 (TPR_REGION domain-containing protein); CWH41 (Cwh41p); MVES_002681 (Uncharacterized protein); MVES_002522 (Uncharacterized protein); MVES_002401 (Uncharacterized protein); MVES_002601 (Uncharacterized protein); MVES_002315 (Uncharacterized protein); OST2 (Dolichyl-diphosphooligosaccharide--protein glycosyltransferase subunit); SEC61 (Sec61p); OST1 (Dolichyl-diphosphooligosaccharide--protein glycosyltransferase subunit); ALG10 (Alg10p); SEC62 (Sec62p); WBP1 (Dolichyl-diphosphooligosaccharide--protein glycosyltransferase subunit); NPR2 (Npr2p); CYN1 (Cyn1p); SEC63 (Sec63p); MVES_002028 (Uncharacterized protein); SEC66 (Sec66p); MVES_001405 (alpha-1,2-Mannosidase); MVES_001695 (J domain-containing protein); MVES_001745 (Uncharacterized protein); MVES_000933 (Uncharacterized protein); STT3 (Stt3p); PMT2 (Pmt2p); MVES_000953 (Uncharacterized protein); MVES_000208 (Uncharacterized protein); MVES_000067 (Uncharacterized protein); MVES_000489 (Uncharacterized protein); OST3 (Ost3p); MVES_000258 (Uncharacterized protein); MVES_000512 (Protein transport protein Sec61 subunit beta); MVES_000162 (Uncharacterized protein); MVES_000157 (Gal_mutarotas_2 domain-containing protein); MVES_000144 (Peptidase_S24 domain-containing protein)
Endoplasmic reticulum protein-containing complex, and Signal peptide processing: MVES_003773 (Uncharacterized protein); MVES_003788 (Uncharacterized protein); MVES_003614 (Dolichyl-diphosphooligosaccharide--protein glycosyltransferase subunit); MVES_003529 (Peptidase_S24 domain-containing protein); IML1 (Iml1p); MVES_003488 (Uncharacterized protein); MVES_003298 (Uncharacterized protein); SEC11 (Signal peptidase complex catalytic subunit SEC11); CWH41 (Cwh41p); MVES_002522 (Uncharacterized protein); MVES_002601 (Uncharacterized protein); MVES_002315 (Uncharacterized protein); OST2 (Dolichyl-diphosphooligosaccharide--protein glycosyltransferase subunit); SEC61 (Sec61p); OST1 (Dolichyl-diphosphooligosaccharide--protein glycosyltransferase subunit); ALG10 (Alg10p); SEC62 (Sec62p); WBP1 (Dolichyl-diphosphooligosaccharide--protein glycosyltransferase subunit); NPR2 (Npr2p); CYN1 (Cyn1p); SEC63 (Sec63p); MVES_002028 (Uncharacterized protein); SEC66 (Sec66p); MVES_001405 (alpha-1,2-Mannosidase); MVES_001695 (J domain-containing protein); STT3 (Stt3p); PMT2 (Pmt2p); MVES_000953 (Uncharacterized protein); MVES_000067 (Uncharacterized protein); MVES_000489 (Uncharacterized protein); OST3 (Ost3p); MVES_000512 (Protein transport protein Sec61 subunit beta); MVES_000162 (Uncharacterized protein); MVES_000157 (Gal_mutarotas_2 domain-containing protein); MVES_000144 (Peptidase_S24 domain-containing protein)
Glycoprotein metabolic process, and Post-translational protein targeting to membrane, translocation: MVES_003614 (Dolichyl-diphosphooligosaccharide--protein glycosyltransferase subunit); MVES_003488 (Uncharacterized protein); MVES_003298 (Uncharacterized protein); CWH41 (Cwh41p); MVES_002522 (Uncharacterized protein); MVES_002601 (Uncharacterized protein); MVES_002315 (Uncharacterized protein); OST2 (Dolichyl-diphosphooligosaccharide--protein glycosyltransferase subunit); SEC61 (Sec61p); OST1 (Dolichyl-diphosphooligosaccharide--protein glycosyltransferase subunit); ALG10 (Alg10p); SEC62 (Sec62p); WBP1 (Dolichyl-diphosphooligosaccharide--protein glycosyltransferase subunit); SEC63 (Sec63p); MVES_002028 (Uncharacterized protein); SEC66 (Sec66p); MVES_001695 (J domain-containing protein); STT3 (Stt3p); PMT2 (Pmt2p); MVES_000953 (Uncharacterized protein); MVES_000067 (Uncharacterized protein); OST3 (Ost3p); MVES_000512 (Protein transport protein Sec61 subunit beta); MVES_000157 (Gal_mutarotas_2 domain-containing protein)
Oligosaccharyltransferase complex, and Post-translational protein targeting to membrane, translocation: MVES_003614 (Dolichyl-diphosphooligosaccharide--protein glycosyltransferase subunit); CWH41 (Cwh41p); OST2 (Dolichyl-diphosphooligosaccharide--protein glycosyltransferase subunit); SEC61 (Sec61p); OST1 (Dolichyl-diphosphooligosaccharide--protein glycosyltransferase subunit); ALG10 (Alg10p); SEC62 (Sec62p); WBP1 (Dolichyl-diphosphooligosaccharide--protein glycosyltransferase subunit); SEC63 (Sec63p); SEC66 (Sec66p); MVES_001695 (J domain-containing protein); STT3 (Stt3p); MVES_000067 (Uncharacterized protein); OST3 (Ost3p); MVES_000512 (Protein transport protein Sec61 subunit beta)
Oligosaccharyltransferase complex: MVES_003614 (Dolichyl-diphosphooligosaccharide--protein glycosyltransferase subunit); OST2 (Dolichyl-diphosphooligosaccharide--protein glycosyltransferase subunit); OST1 (Dolichyl-diphosphooligosaccharide--protein glycosyltransferase subunit); WBP1 (Dolichyl-diphosphooligosaccharide--protein glycosyltransferase subunit); STT3 (Stt3p); OST3 (Ost3p)
Post-translational protein targeting to membrane, translocation: SEC61 (Sec61p); SEC62 (Sec62p); SEC63 (Sec63p); SEC66 (Sec66p); MVES_001695 (J domain-containing protein); MVES_000067 (Uncharacterized protein); MVES_000512 (Protein transport protein Sec61 subunit beta)
Glucosidase II complex, and UDP-glucose metabolic process: MVES_003488 (Uncharacterized protein); MVES_003298 (Uncharacterized protein); MVES_002522 (Uncharacterized protein); MVES_002601 (Uncharacterized protein); MVES_000157 (Gal_mutarotas_2 domain-containing protein)
Signal peptidase complex, and Peptidase S26: MVES_003773 (Uncharacterized protein); MVES_003788 (Uncharacterized protein); SEC11 (Signal peptidase complex catalytic subunit SEC11); CYN1 (Cyn1p); MVES_000144 (Peptidase_S24 domain-containing protein)
Mixed, incl. Proline transport, and Fork head domain conserved site 2: MVES_003141 (Aa_trans domain-containing protein); FHL1 (Fhl1p); BMH1 (Bmh1p); MVES_001043 (Uncharacterized protein); IRE1 (Ire1p)
EMC complex: MVES_003106 (EMC1_C domain-containing protein); MVES_002925 (TPR_REGION domain-containing protein); MVES_002401 (Uncharacterized protein); MVES_000933 (Uncharacterized protein); MVES_000208 (Uncharacterized protein)
Mixed, incl. Late endosome to vacuole transport, and Phagophore assembly site: MVES_003731 (Uncharacterized protein); ATG26 (Atg26p); ATG15 (Atg15p); MVES_003371 (Uncharacterized protein); MVES_003417 (Uncharacterized protein); MVES_003159 (GLUE N-terminal domain-containing protein); MVES_003271 (Uncharacterized protein); MVES_003311 (Uncharacterized protein); MVES_002987 (Uncharacterized protein); MVES_002768 (PH_4 domain-containing protein); VPS34 (Phosphatidylinositol 3-kinase VPS34); BRO1 (Bro1p); ATG1 (Atg1p); MVES_002537 (Autophagy-related protein 13); ATG6 (Atg6p); ATG4 (Cysteine protease); MVES_001887 (Uncharacterized protein); MVES_001898 (Uncharacterized protein); MVES_002263 (Uncharacterized protein); MVES_002260 (PX domain-containing protein); MVES_001949 (Uncharacterized protein); MVES_001962 (Uncharacterized protein); HSE1 (Hse1p); VPS15 (Vps15p); VAC8 (Vac8p); DID4 (Did4p); VPS4 (Vps4p); VPS24 (Vps24p); RIM20 (Rim20p); MVES_000912 (Uncharacterized protein); MVES_001130 (Uncharacterized protein); VPS27 (Vps27p); MVES_000846 (Uncharacterized protein); MVES_001116 (FYVE-type domain-containing protein); DOA4 (Ubiquitin carboxyl-terminal hydrolase); VPS28 (Vps28p); MVES_000249 (Thioesterase domain-containing protein); MVES_000659 (Uncharacterized protein)
Endosomal Sorting Complex Required For Transport (ESCRT), and ALIX V-shaped domain: MVES_003731 (Uncharacterized protein); MVES_003417 (Uncharacterized protein); MVES_003159 (GLUE N-terminal domain-containing protein); MVES_003271 (Uncharacterized protein); BRO1 (Bro1p); MVES_001898 (Uncharacterized protein); HSE1 (Hse1p); DID4 (Did4p); VPS4 (Vps4p); VPS24 (Vps24p); RIM20 (Rim20p); MVES_000912 (Uncharacterized protein); MVES_001130 (Uncharacterized protein); VPS27 (Vps27p); MVES_000846 (Uncharacterized protein); DOA4 (Ubiquitin carboxyl-terminal hydrolase); VPS28 (Vps28p)
ESCRT complex, and MIT domain superfamily: MVES_003731 (Uncharacterized protein); MVES_003417 (Uncharacterized protein); MVES_003159 (GLUE N-terminal domain-containing protein); MVES_003271 (Uncharacterized protein); MVES_001898 (Uncharacterized protein); DID4 (Did4p); VPS4 (Vps4p); VPS24 (Vps24p); MVES_000912 (Uncharacterized protein); MVES_000846 (Uncharacterized protein); VPS28 (Vps28p)
Sealing of the nuclear envelope (NE) by ESCRT-III: DID4 (Did4p); VPS4 (Vps4p); VPS24 (Vps24p); MVES_000912 (Uncharacterized protein); MVES_000846 (Uncharacterized protein)
ESCRT II complex, and ESCRT I complex: MVES_003731 (Uncharacterized protein); MVES_003159 (GLUE N-terminal domain-containing protein); MVES_003271 (Uncharacterized protein); MVES_001898 (Uncharacterized protein); VPS28 (Vps28p)
Mixed, incl. Autophagy - other, and PX domain: ATG26 (Atg26p); ATG15 (Atg15p); MVES_003371 (Uncharacterized protein); MVES_003311 (Uncharacterized protein); MVES_002987 (Uncharacterized protein); MVES_002768 (PH_4 domain-containing protein); VPS34 (Phosphatidylinositol 3-kinase VPS34); ATG1 (Atg1p); MVES_002537 (Autophagy-related protein 13); ATG6 (Atg6p); ATG4 (Cysteine protease); MVES_001887 (Uncharacterized protein); MVES_002260 (PX domain-containing protein); MVES_001962 (Uncharacterized protein); VPS15 (Vps15p); VAC8 (Vac8p); MVES_000249 (Thioesterase domain-containing protein); MVES_000659 (Uncharacterized protein)
Mixed, incl. Autophagy - other, and PGAP1-like protein: ATG26 (Atg26p); ATG15 (Atg15p); VPS34 (Phosphatidylinositol 3-kinase VPS34); ATG1 (Atg1p); MVES_002537 (Autophagy-related protein 13); ATG6 (Atg6p); ATG4 (Cysteine protease); MVES_001962 (Uncharacterized protein); VPS15 (Vps15p); VAC8 (Vac8p); MVES_000249 (Thioesterase domain-containing protein); MVES_000659 (Uncharacterized protein)
